Protein lipoylation via endogenous pathway in Cercocebus atys

Class: Protein modification. Proteins placed by automatic annotation (unreviewed entries).

Sub-pathway: protein N(6)-(lipoyl)lysine from octanoyl-[acyl-carrier-protein]
Step 1 of 2: lipoyl(octanoyl) transferase (EC 2.3.1.181). Genes: ENSCATG00000029187.1 (A0A2K5LA43)
  octanoyl-[ACP] + L-lysyl-[protein] = N(6)-octanoyl-L-lysyl-[protein] + holo-[ACP] + H(+) [RHEA:17665]
Step 2 of 2: lipoyl synthase (EC 2.8.1.8). Genes: LIAS (A0A2K5MSV5)
  [[Fe-S] cluster scaffold protein carrying a second [4Fe-4S](2+) cluster] + N(6)-octanoyl-L-lysyl-[protein] + 2 oxidized [2Fe-2S]-[ferredoxin] + 2 S-adenosyl-L-methionine + 4 H(+) = [[Fe-S] cluster scaffold protein] + N(6)-[(R)-dihydrolipoyl]-L-lysyl-[protein] + 4 Fe(3+) + 2 hydrogen sulfide + 2 5'-deoxyadenosine + 2 L-methionine + 2 reduced [2Fe-2S]-[ferredoxin] [RHEA:16585]
